Organism: Aspergillus heteromorphus CBS 117.55. Proteins placed by automatic annotation (unreviewed entries).

Other members. Genes: BO70DRAFT_347065 (A0A317USN4), BO70DRAFT_300722 (A0A317V336)

Pathway: protein sumoylation (protein modification) in Aspergillus heteromorphus CBS 117.55.
